L-isoleucine biosynthesis in Halobacillus alkaliphilus

Class: Amino-acid biosynthesis. Proteins placed by automatic annotation (unreviewed entries).

Sub-pathway: L-isoleucine from 2-oxobutanoate
Step 1 of 4: acetolactate synthase (EC 2.2.1.6). Genes: SAMN05216353_14617 (A0A1I2S5B2), SAMN05216353_14618 (A0A1I2SA88)
  2 pyruvate + H(+) = (2S)-2-acetolactate + CO2 [RHEA:25249]
Step 2 of 4: ketol-acid reductoisomerase (NADP(+)) (EC 1.1.1.86); ketol-acid reductoisomerase [NAD(P)(+)] (EC 1.1.1.383). Genes: ilvC (SAMN05216353_14619, A0A1I2S2E6)
  (2R)-2,3-dihydroxy-3-methylbutanoate + NADP(+) = (2S)-2-acetolactate + NADPH + H(+) [RHEA:22068]
  (2R,3R)-2,3-dihydroxy-3-methylpentanoate + NADP(+) = (S)-2-ethyl-2-hydroxy-3-oxobutanoate + NADPH + H(+) [RHEA:13493]
Step 3 of 4: dihydroxy-acid dehydratase (EC 4.2.1.9). Genes: ilvD (SAMN05216353_11367, A0A1I2MKH0)
  (2R)-2,3-dihydroxy-3-methylbutanoate = 3-methyl-2-oxobutanoate + H2O [RHEA:24809]
  (2R,3R)-2,3-dihydroxy-3-methylpentanoate = (S)-3-methyl-2-oxopentanoate + H2O [RHEA:27694]
Step 4 of 4: branched-chain-amino-acid transaminase (EC 2.6.1.42). Genes: SAMN05216353_10421 (A0A1I2KGA9)
  L-leucine + 2-oxoglutarate = 4-methyl-2-oxopentanoate + L-glutamate [RHEA:18321]
  L-isoleucine + 2-oxoglutarate = (S)-3-methyl-2-oxopentanoate + L-glutamate [RHEA:24801]
  L-valine + 2-oxoglutarate = 3-methyl-2-oxobutanoate + L-glutamate [RHEA:24813]
Step 4 of 4: branched-chain-amino-acid transaminase (EC 2.6.1.42). Genes: ilvE (SAMN05216353_14615, A0A1I2S219)
  L-isoleucine + 2-oxoglutarate = (S)-3-methyl-2-oxopentanoate + L-glutamate [RHEA:24801]
  L-leucine + 2-oxoglutarate = 4-methyl-2-oxopentanoate + L-glutamate [RHEA:18321]
  L-valine + 2-oxoglutarate = 3-methyl-2-oxobutanoate + L-glutamate [RHEA:24813]
